Pathway: Quorum sensing - Microbacterium sufflavum
KEGG pathway msuf02024
Organism: Microbacterium sufflavum (Prokaryotes > Bacteria > Actinomycetota > Microbacterium)
Genes are placed on KEGG's reference pathway by orthology. The organism may not use every step.
Only part of this genome's gene assignments is listed here.
Class: Cellular Processes > Cellular community - prokaryotes

## Genes
- KV394_04465: GTP cyclohydrolase II [K01497; EC 3.5.4.25]
- KV394_15810: 3-deoxy-7-phosphoheptulonate synthase class II [K01626; EC 2.5.1.54]
- KV394_10315: ATP-binding cassette domain-containing protein [K01996]
- KV394_09640: branched-chain amino acid ABC transporter permease [K01998]
- KV394_15235: ABC transporter substrate-binding protein [K02035]
- KV394_17070: TIGR04028 family ABC transporter substrate-binding protein [K02035]
- KV394_08840: ABC transporter ATP-binding protein [K02052]
- secA (KV394_11655): preprotein translocase subunit SecA [K03070; EC 7.4.2.8]
- secE (KV394_00855): preprotein translocase subunit SecE [K03073]
- secG (KV394_15435): preprotein translocase subunit SecG [K03075]
- secY (KV394_01120): preprotein translocase subunit SecY [K03076]
- ffh (KV394_13075): signal recognition particle subunit SRP54 [K03106; EC 3.6.5.4]
- ftsY (KV394_13050): fused signal recognition particle receptor [K03110]
- lsrF (KV394_07575): 3-hydroxy-5-phosphonooxypentane-2,4-dione thiolase [K08321; EC 2.3.1.245]
- ribD (KV394_10610): diaminohydroxyphosphoribosylaminopyrimidine deaminase / 5-amino-6-(5-phosphoribosylamino)uracil reductase [K11752; EC 3.5.4.26, 1.1.1.193]
- KV394_11040: ABC transporter permease [K15581]
